MapMan bin: Protein modification > glycosylation > N-linked glycosylation > dolichol-phosphate-linked oligosaccharide precursor assembly > ALG13-ALG14 UDP-N-acetylglucosamine transferase heterodimer > membrane-anchor component ALG14
Species: Lupinus albus
Database: MapMan bin assignment (PLAZA 5.0)
Identifier: 18.1.1.4.2.2
Parent bin: Protein modification > glycosylation > N-linked glycosylation > dolichol-phosphate-linked oligosaccharide precursor assembly > ALG13-ALG14 UDP-N-acetylglucosamine transferase heterodimer

Genes assigned to this bin (2):
- Lalb_Chr22g0354091
- Lalb_Chr22g0354111
